DNA replication in Rubritalea profundi

Class: Genetic information processing. Proteins placed by automatic annotation (unreviewed entries).

Member: ribonucleoside-diphosphate reductase (EC 1.17.4.1). Genes: BSZ32_10135 (A0A2S7U3B6)
  a 2'-deoxyribonucleoside 5'-diphosphate + [thioredoxin]-disulfide + H2O = a ribonucleoside 5'-diphosphate + [thioredoxin]-dithiol [RHEA:23252]
Other members. Genes: BSZ32_10125 (A0A2S7U308)
